3,4-dihydroxybenzoate biosynthesis in Falsigemmobacter intermedius

Class: Aromatic compound metabolism. Proteins placed by automatic annotation (unreviewed entries).

Sub-pathway: 3,4-dihydroxybenzoate from 3-dehydroquinate
Step 2 of 2: 3-dehydroshikimate dehydratase (EC 4.2.1.118). Genes: EP867_16145 (A0A451GHL6)
  3-dehydroshikimate = 3,4-dihydroxybenzoate + H2O [RHEA:24848]
